EMBL GEMs Pseudaminobacter manganicus JH 7: Polyprenyl Metabolism
Organism: Pseudaminobacter manganicus JH 7
3 reactions and 2 genes.
The model file names no subsystems; reactions are grouped by the subsystem or pathway that their identifiers have in BiGG, VMH, KEGG or MetaCyc, so a group may be only a fragment of its pathway.

- Farnesyl diphosphate + 7 Isopentenyl diphosphate -> 7 Diphosphate + All trans Decaprenyl diphosphate in the cytosol. Decaprenyl synthase (EC 2.5.1.91), encoded by WP_080921808.1.
- Isopentenyl diphosphate + All trans Decaprenyl diphosphate -> Diphosphate + Undecaprenyl diphosphate in the cytosol. Undecaprenyl-diphosphate synthase, encoded by WP_080921808.1.
- 2-C-methyl-D-erythritol 2,4-cyclodiphosphate + H+ -> 1-hydroxy-2-methyl-2-(E)-butenyl 4-diphosphate + H2O in the cytosol. 2C-methyl-D-erythritol 2,4 cyclodiphosphate dehydratase, encoded by WP_080919062.1.

Genes: WP_080921808.1, WP_080919062.1